One subsystem of EMBL GEMs Acetobacterium bakii DSM 8239, a genome-scale metabolic model of Acetobacterium bakii DSM 8239: 31 reactions and 25 genes.
The model file names no subsystems; reactions are grouped by the subsystem or pathway that their identifiers have in BiGG, VMH, KEGG or MetaCyc, so a group may be only a fragment of its pathway.

- N2-Acetyl-L-ornithine + H2O → Acetate + Ornithine in the cytosol. Acetylornithine deacetylase (EC 3.5.1.16), no gene assigned.
- Carbamoyl phosphate + Ornithine ⇌ L-Citrulline + H+ + Phosphate in the cytosol. Ornithine carbamoyltransferase (EC 2.1.3.3), encoded by WP_050739760.1.
- L-Aspartate + ATP + L-Citrulline → AMP + N(omega)-(L-Arginino)succinate + H+ + Diphosphate in the cytosol. Argininosuccinate synthase (EC 6.3.4.5), encoded by WP_050739286.1 or WP_050741075.1.
- N(omega)-(L-Arginino)succinate ⇌ L-Arginine + Fumarate in the cytosol. Argininosuccinate lyase (EC 4.3.2.1), encoded by WP_050739287.1.
- L-Arginine + H+ → Agmatine + CO2 in the cytosol. Arginine decarboxylase (EC 4.1.1.19), encoded by WP_050739446.1.
- Agmatine + H2O → Putrescine + Urea in the cytosol. Agmatinase (EC 3.5.3.11), encoded by WP_050739448.1.
- 2-Oxoglutarate + Putrescine → 4-Aminobutanal + L-Glutamate in the cytosol. Putrescine Transaminase (EC 2.6.1.82), encoded by WP_050741967.1.
- 4-Aminobutanal + H2O + NAD+ → 4-Aminobutanoate + 2 H+ + NADH in the cytosol. Aminobutyraldehyde dehydrogenase (EC 1.2.1.3), no gene assigned.
- 4-Aminobutanoate + 2-Oxoglutarate → L-Glutamate + Succinic semialdehyde in the cytosol. 4-aminobutyrate transaminase (EC 2.6.1.19), encoded by WP_050741967.1 or WP_083439420.1.
- Acetyl-CoA + L-Glutamate → N-Acetyl-L-glutamate + CoA + H+ in the cytosol. N-acetylglutamate synthase (EC 2.3.1.1), encoded by WP_050739284.1.
- N-Acetyl-L-glutamate + ATP → N-Acetyl-L-glutamyl 5-phosphate + ADP in the cytosol. Acetylglutamate kinase (EC 2.7.2.8), encoded by WP_050739283.1.
- N-Acetyl-L-glutamate 5-semialdehyde + NADP+ + Phosphate ⇌ N-Acetyl-L-glutamyl 5-phosphate + H+ + NADPH in the cytosol. N-acetyl-g-glutamyl-phosphate reductase (EC 1.2.1.38), encoded by WP_050739285.1.
- N2-Acetyl-L-ornithine + 2-Oxoglutarate ⇌ N-Acetyl-L-glutamate 5-semialdehyde + L-Glutamate in the cytosol. Acetylornithine transaminase (EC 2.6.1.11), encoded by WP_083439420.1.
- ATP + L-Glutamate → ADP + L-Glutamate 5-phosphate in the cytosol. Glutamate 5-kinase (EC 2.7.2.11), encoded by WP_050740407.1.
- L-Glutamate 5-phosphate + H+ + NADPH → L-Glutamate 5-semialdehyde + NADP+ + Phosphate in the cytosol. Glutamate-5-semialdehyde dehydrogenase (EC 1.2.1.41), encoded by WP_050740018.1.
- L-Glutamate 5-semialdehyde → 1-Pyrroline-5-carboxylate + H+ + H2O in the cytosol. L-glutamate 5-semialdehyde dehydratase (spontaneous), spontaneous (no gene).
- 1-Pyrroline-5-carboxylate + 2 H+ + NADPH → NADP+ + L-Proline in the cytosol. Pyrroline-5-carboxylate reductase (EC 1.5.1.2), encoded by WP_050741797.1.
- 1-Pyrroline-5-carboxylate + 2 H+ + NADH → NAD+ + L-Proline in the cytosol. Pyrroline-5-carboxylate reductase(nadh) (EC 1.5.99.8), encoded by WP_050741797.1.
- L-Glutamate + 2-keto-4-methylthiobutyrate → 2-Oxoglutarate + L-Methionine in the cytosol. 2-keto-4-methylthiobutyrate transamination (EC 2.6.1.5, 2.6.1.57), encoded by WP_050739275.1 or WP_050741406.1.
- 2-Oxoglutarate + Ornithine → L-Glutamate + L-Glutamate 5-semialdehyde in the cytosol. Ornithine transaminase (EC 2.6.1.13), encoded by WP_083439420.1.
- H2O + NAD+ + Succinic semialdehyde → 2 H+ + NADH + Succinate in the cytosol. Succinate-semialdehyde dehydrogenase (NAD) (EC 1.2.1.24), no gene assigned.
- S-Adenosylmethioninamine + Putrescine → 5-Methylthioadenosine + H+ + Spermidine in the cytosol. Spermidine synthase (EC 2.5.1.16), encoded by WP_050739447.1.
- 5-Methylthioadenosine + H2O → 5-Methylthio-D-ribose + Adenine in the cytosol. Methylthioadenosine nucleosidase (EC 3.2.2.9), encoded by WP_050741875.1.
- 5-Methylthio-D-ribose + ATP → ADP + H+ + 5-Methylthio-5-deoxy-D-ribose 1-phosphate in the cytosol. 5-methylthioribose kinase (EC 2.7.1.100), encoded by WP_050740102.1.
- 5-Methylthio-5-deoxy-D-ribose 1-phosphate ⇌ 5-Methylthio-5-deoxy-D-ribulose 1-phosphate in the cytosol. 5-methylthioribose-1-phosphate isomerase (EC 5.3.1.23), encoded by WP_050741915.1.
- 5-Methylthio-5-deoxy-D-ribulose 1-phosphate → H2O + 2,3-diketo-5-methylthio-1-phosphopentane in the cytosol. 5-Methylthio-5-deoxy-D-ribulose 1-phosphate dehydratase (EC 4.2.1.109), no gene assigned.
- 5-Methylthioadenosine + Phosphate → Adenine + 5-Methylthio-5-deoxy-D-ribose 1-phosphate in the cytosol. 5  methylthioadenosine phosphorylase (EC 2.4.2.28), encoded by WP_050741916.1.
- Ornithine → Ammonium + L-Proline in the cytosol. Ornithine cyclodeaminase (EC 4.3.1.12), encoded by WP_050739225.1.
- H+ + Ornithine → CO2 + Putrescine in the cytosol. Ornithine Decarboxylase (EC 4.1.1.17), encoded by WP_050739446.1.
- S-Adenosyl-L-methionine + H+ → S-Adenosylmethioninamine + CO2 in the cytosol. Adenosylmethionine decarboxylase (EC 4.1.1.50), encoded by WP_050739445.1.
- 2 ATP + L-Glutamine + H2O + Bicarbonate → 2 ADP + Carbamoyl phosphate + L-Glutamate + 2 H+ + Phosphate in the cytosol. Carbamoyl-phosphate synthase (glutamine-hydrolysing) (EC 6.3.5.5), encoded by WP_050738869.1 and WP_050738870.1.

Subsystem: Arginine and proline metabolism